Organism: Setaria viridis
Source: MapMan bin assignment (PLAZA 5.0)

Control (100):
- LOC140222933 (cyclin-dependent kinase C-2)
- LOC117855621 (cyclin-T1-5)
- LOC117852286 (cyclin-T1-3)
- LOC117839743 (G2/mitotic-specific cyclin C13-1)
- LOC117851799 (uncharacterized LOC117851799)
- LOC117858196 (cyclin-dependent protein kinase inhibitor SMR4)
- LOC117848745 (cyclin-T1-4)
- LOC117854767 (transcription factor-like protein DPB)
- LOC117851407 (E2F transcription factor-like E2FE)
- Sevir.2G241551
- LOC117857259 (protein tesmin/TSO1-like CXC 5)
- LOC117838030 (cyclin-H1-1)
- LOC117835002 (protein tesmin/TSO1-like CXC 5)
- LOC117859250 (cyclin-B1-3)
- LOC117858091 (cyclin-L1-1)
- LOC117859850 (cyclin-D4-2)
- LOC117840469 (cyclin-dependent kinase inhibitor 5)
- LOC117847350 (cyclin-P3-1)
- LOC117837562 (cyclin-dependent protein kinase inhibitor SMR1)
- LOC117854203 (cyclin-dependent kinase B2-1)
- Sevir.6G085400
- LOC117854142 (cyclin-B2-2)
- Sevir.1G158000
- LOC117863509 (cyclin-dependent kinase B1-1)
- LOC117835975 (protein ALWAYS EARLY 1)
- LOC117842072 (cyclin-D2-2)
- LOC117840741 (transcription factor-like protein DPB)
- LOC117862727 (cyclin-P4-1)
- LOC117850261 (cyclin-A1-4)
- LOC117848162 (cyclin-A3-2)
- LOC117866685 (retinoblastoma-related protein 1)
- LOC117836033 (uncharacterized LOC117836033)
- LOC117833390 (cyclin-dependent kinase B1-1)
- LOC117865886 (cyclin-B2-1)
- LOC117862184 (cyclin-dependent kinase C-3)
- LOC117862924 (cyclin-P2-1)
- LOC117838960 (protein IN CHLOROPLAST ATPASE BIOGENESIS, chloroplastic)
- LOC117856529 (transcription factor E2FA)
- Sevir.1G096500
- LOC117841103 (cell division control protein 2 homolog)
- LOC117851484 (cyclin-D1-1)
- LOC117842254 (cyclin-C1-1)
- LOC117865813 (transcription factor E2FA)
- LOC117842604 (cyclin-D6-1)
- LOC117851349 (cyclin-A2-1)
- LOC117836331 (cyclin-SDS-like)
- LOC117842102 (cyclin-D4-1)
- LOC117861197 (retinoblastoma-related protein 3)
- LOC117856676 (protein ALWAYS EARLY 2)
- LOC117848248 (F-box/LRR-repeat protein 17)
- LOC117851576 (cyclin-D3-1)
- LOC117840996 (cyclin-dependent kinase inhibitor 4)
- LOC117846132 (cyclin-D2-1)
- LOC117855832 (cyclin-B1-1)
- LOC117839076 (cyclin-dependent kinases regulatory subunit 1)
- LOC117852214 (protein tesmin/TSO1-like CXC 5)
- LOC117863697 (cyclin-T1-2)
- LOC117863695 (cyclin-dependent kinase G-2)
- LOC117866834 (protein ALWAYS EARLY 3)
- LOC117842738 (uncharacterized LOC117842738)
- LOC117865924 (transcription factor E2FB)
- LOC117836736 (cyclin-dependent protein kinase inhibitor SMR5)
- LOC117851817 (cyclin-dependent kinase inhibitor 1)
- LOC117836245 (cyclin-A3-1)
- LOC117846969 (cyclin-B1-5)
- LOC117838603 (E2F transcription factor-like E2FE)
- LOC117844924 (uncharacterized LOC117844924)
- LOC117849699 (cyclin-dependent kinase D-1)
- LOC117846436 (cyclin-P4-1)
- LOC117846855 (cyclin-D5-2)
- LOC117836999 (cyclin-dependent kinase E-1)
- LOC117859801 (uncharacterized LOC117859801)
- Sevir.1G066200
- LOC117836380 (cyclin-P4-1)
- LOC117840490 (uncharacterized LOC117840490)
- LOC117848270 (uncharacterized LOC117848270)
- LOC117864384 (cyclin-T1-3)
- LOC117846034 (wee1-like protein kinase)
- LOC117859747 (cyclin-dependent kinase B2-1)
- LOC117863137 (cyclin-P1-1)
- LOC117853934 (cyclin-dependent kinase F-1)
- LOC117866896 (cyclin-dependent kinase inhibitor 3)
- LOC117842437 (cyclin-D3-2)
- LOC117841063 (transcription factor-like protein DPB)
- LOC117858053 (regulator of telomere elongation helicase 1 homolog)
- LOC117860621 (cyclin-dependent kinase G-1)
- LOC117865635 (cyclin-P4-1)
- LOC117839688 (cyclin-dependent kinase A-2)
- LOC117847372 (cyclin-A2-1)
- LOC117836028 (cyclin-J18-like)
- Sevir.7G245950
- LOC117865341 (transcription factor E2FA)
- LOC117836390 (cyclin-D5-3)
- LOC117838967 (cyclin-D3-1)
- LOC117836584 (cyclin-D5-1)
- LOC117835689 (F-box/LRR-repeat protein 17)
- Sevir.2G416000
- LOC117849858 (cyclin-dependent kinase C-1)
- LOC117866729 (putative cyclin-D7-1)
- LOC117835921 (cyclin-dependent kinase inhibitor 1)

DNA replication (96):
- LOC117864501 (uncharacterized LOC117864501)
- LOC117841401 (DNA replication licensing factor MCM5)
- LOC117847380 (replication protein A 70 kDa DNA-binding subunit C)
- LOC117850988 (uncharacterized LOC117850988)
- LOC117865817 (probable DNA primase large subunit)
- LOC117866277 (cell division control protein 45 homolog)
- LOC117841675 (replication protein A 32 kDa subunit A)
- LOC117835970 (uncharacterized LOC117835970)
- Sevir.3G409401
- LOC117839014 (uncharacterized LOC117839014)
- LOC117841991 (DNA polymerase II subunit B4)
- LOC117838795 (BRCT domain-containing protein At4g02110)
- LOC117846009 (DNA topoisomerase 6 subunit B)
- LOC117855901 (mini-chromosome maintenance complex-binding protein)
- LOC117836121 (DNA topoisomerase 6 subunit A3)
- LOC117848320 (probable DNA helicase MCM8)
- LOC117849665 (DNA replication licensing factor MCM7)
- LOC117839122 (replication protein A 14 kDa subunit)
- LOC117858658 (DNA replication licensing factor MCM4)
- LOC117833539 (DNA replication licensing factor MCM2)
- LOC117839461 (DNA ligase 1)
- LOC117833304 (replication factor C subunit 1)
- LOC117845074 (uncharacterized LOC117845074)
- LOC117859634 (DNA polymerase epsilon subunit B)
- LOC117848879 (uncharacterized LOC117848879)
- Sevir.7G336800
- LOC117857704 (DNA polymerase alpha catalytic subunit)
- LOC117862651 (cell division control protein 45 homolog)
- LOC117860728 (DNA replication complex GINS protein PSF3)
- Sevir.9G519400
- LOC117858819 (origin of replication complex subunit 4)
- LOC117843468 (origin of replication complex subunit 6)
- LOC117854839 (replication protein A 14 kDa subunit)
- LOC117835756 (replication protein A 70 kDa DNA-binding subunit C)
- LOC117837668 (CDT1-like protein b)
- LOC117834238 (DNA topoisomerase 2)
- LOC140223263 (uncharacterized LOC140223263)
- LOC117835137 (replication protein A 70 kDa DNA-binding subunit B)
- LOC117843659 (CST complex subunit CTC1)
- LOC117843937 (uncharacterized LOC117843937)
- LOC117839294 (DNA polymerase delta small subunit)
- LOC117847559 (uncharacterized LOC117847559)
- LOC117857373 (uncharacterized LOC117857373)
- LOC117864310 (telomere-binding protein 1)
- LOC117852119 (DNA polymerase epsilon catalytic subunit A)
- LOC117847278 (DNA replication complex GINS protein SLD5)
- LOC117862588 (replication factor C subunit 4)
- LOC117853111 (DNA replication complex GINS protein SLD5)
- LOC117853810 (replication protein A 32 kDa subunit C)
- LOC117840941 (replication factor C subunit 5)
- LOC117842946 (DNA replication complex GINS protein PSF2)
- LOC117833023 (DNA polymerase delta catalytic subunit)
- LOC117840877 (origin of replication complex subunit 3)
- LOC117846537 (uncharacterized LOC117846537)
- LOC117837151 (uncharacterized LOC117837151)
- LOC117858582 (uncharacterized LOC117858582)
- LOC117849636 (replication protein A 70 kDa DNA-binding subunit C)
- LOC117858224 (uncharacterized LOC117858224)
- LOC117835353 (origin of replication complex subunit 5)
- LOC117865515 (replication protein A 32 kDa subunit A)
- LOC117865514 (ribonuclease H2 subunit A)
- LOC117837503 (CST complex subunit STN1)
- LOC117864347 (protection of telomeres protein 1b)
- LOC117862781 (uncharacterized LOC117862781)
- LOC117852682 (uncharacterized LOC117852682)
- LOC117852540 (uncharacterized LOC117852540)
- LOC117848716 (DNA replication licensing factor MCM3 homolog 2)
- LOC117860628 (uncharacterized LOC117860628)
- LOC117863426 (replication protein A 32 kDa subunit B)
- LOC117839878 (replication factor C subunit 3)
- LOC117850493 (DNA replication licensing factor MCM6)
- LOC117840006 (uncharacterized LOC117840006)
- Sevir.7G018905
- LOC117858846 (telomere-binding protein 1)
- LOC117852554 (telomere repeat-binding protein 2)
- LOC117838358 (flap endonuclease 1-B)
- LOC117848791 (telomerase reverse transcriptase)
- LOC117841457 (proliferating cell nuclear antigen)
- LOC117860545 (DNA topoisomerase 1 beta)
- LOC117862437 (replication factor C subunit 2)
- LOC117842166 (uncharacterized LOC117842166)
- LOC117848760 (flap endonuclease 1)
- LOC117839996 (replication protein A 70 kDa DNA-binding subunit A)
- LOC117853058 (origin of replication complex subunit 1)
- LOC117858009 (CDT1-like protein a, chloroplastic)
- LOC117854277 (probable DNA helicase MCM9)
- LOC117855060 (cell division control protein 6 homolog)
- LOC117840589 (protein TONSOKU)
- LOC117850652 (uncharacterized LOC117850652)
- LOC117861759 (DNA replication complex GINS protein PSF3)
- LOC117838522 (telomere repeat-binding protein 5)
- LOC117849635 (replication protein A 70 kDa DNA-binding subunit C)
- LOC117862700 (uncharacterized LOC117862700)
- Sevir.5G117800
- LOC117843495 (BRCT domain-containing protein At4g02110)
- LOC117865965 (DNA replication ATP-dependent helicase/nuclease JHS1)

Mitosis and meiosis (160):
LOC117853328, LOC117844802, LOC117840692, LOC117839564, LOC117862500, LOC117839817, LOC117858384, LOC117851711, LOC117835756, LOC117860959, LOC117839340, LOC117835236, LOC117864047, LOC117838050, LOC117858089, LOC117838720, LOC117841748, LOC117837498, LOC117865429, LOC117865413, LOC117840902, LOC117863907, LOC117855042, LOC117863694, LOC117852200,
LOC117843485, LOC117847545, LOC117839122, LOC117859619, LOC117854739, LOC117859213, LOC117836628, LOC117857761, LOC117835137, LOC117863932, LOC117849384, LOC117849636, LOC117837642, LOC117833314, Sevir.8G017700, LOC117857010, LOC117853810, LOC117862374, LOC117854716, LOC117838748, LOC117842104, LOC117852376, LOC117833455, LOC117852149, LOC117839996,
LOC117847126, LOC117863812, LOC117841067, LOC117840341, LOC117844582, LOC117843580, LOC117843835, LOC117863755, LOC117851280, LOC117863099, LOC117834642, LOC117848262, LOC117840693, LOC117847695, Sevir.1G114200, LOC117857930, LOC117862430, LOC117836277, LOC117847922, LOC117863789, LOC117854664, LOC117852260, LOC117833071, LOC117857804, LOC117854866,
LOC117862471, LOC117861402, LOC117840973, LOC117842679, LOC117845423, LOC117853293, LOC117838218, LOC117861596, LOC117859726, LOC117857603, LOC117856728, LOC117852274, LOC140221314, LOC117858659, LOC117857954, LOC117845927, LOC117851741, LOC117866442, LOC117854839, LOC117853067, LOC117842136, LOC117861042, LOC117863971, LOC117855112, LOC117858850,
LOC117863426, LOC117847380, LOC117840326, LOC117848260, LOC117859804, LOC117855731, LOC117844864, LOC117849635, LOC117848282, LOC117852943, LOC117843705, LOC140223380, LOC117860333, LOC117857374, LOC117842963, LOC117850053, LOC117862552, LOC117849895, Sevir.2G165333, LOC117859722, LOC117849603, LOC117865366, LOC117852007, LOC117836562, LOC117865268,
LOC117856552, LOC117847415, LOC117841675, LOC117848183, LOC117849645, LOC117847738, LOC117834363, LOC117856737, LOC117864172, LOC117859731, LOC117847714, LOC117857343, LOC117846428, LOC117839282, LOC117865120, LOC117840037, LOC117858851, LOC117835996, LOC117838570, LOC117853229, LOC117844948, LOC117843764, LOC117833068, LOC117858412, LOC117846457,
LOC117863778, LOC117865061, LOC117865515, LOC117845959, LOC117841396, LOC117845993, LOC117862660, LOC117837600, LOC117851247, LOC117859668

Cytokinesis (102):
- LOC117835127 (reticulon-like protein B8)
- LOC117836280 (reticulon-like protein B16)
- LOC117836913 (uncharacterized protein At4g15545)
- LOC117837485 (mitogen-activated protein kinase 5)
- LOC117837631 (serine/threonine-protein phosphatase PP2A-4 catalytic subunit)
- LOC117837766 (phragmoplastin DRP1E)
- LOC117837783 (serine/threonine-protein phosphatase PP2A-2 catalytic subunit)
- LOC117837798 (katanin p80 WD40 repeat-containing subunit B1 homolog KTN80.4)
- LOC117837832 (protein LONGIFOLIA 2)
- LOC117837848 (syntaxin-111)
- LOC117837882 (kinesin-like protein KIN-12G)
- LOC117837957 (mitogen-activated protein kinase 6)
- LOC117838292 (protein ABERRANT POLLEN TRANSMISSION 1)
- LOC117838633 (microtubule-associated protein RP/EB family member 1C)
- LOC117838651 (putative serine/threonine-protein phosphatase PP2A-4 catalytic subunit)
- LOC117838914 (phragmoplastin interacting protein 1)
- LOC117839386 (vesicle-associated membrane protein 721)
- LOC117839807 (putative vesicle-associated membrane protein 726)
- LOC117840305 (probable protein transport Sec1b)
- LOC117840734 (phragmoplastin DRP1C)
- LOC117840780 (protein SABRE)
- LOC117841496 (kinesin-like protein KIN-10A)
- LOC117841555 (CLIP-associated protein)
- LOC117841676 (uncharacterized LOC117841676)
- LOC117841688 (uncharacterized protein At2g24330)
- LOC117841970 (reticulon-like protein B8)
- LOC117842794 (microtubule-binding protein TANGLED1)
- LOC117842957 (serine/threonine-protein kinase TIO)
- LOC117843776 (mitogen-activated protein kinase kinase kinase NPK1)
- LOC117843809 (protein LONGIFOLIA 2)
- LOC117844633 (phragmoplastin DRP1E)
- LOC117844868 (kinesin-like protein KIN-12E)
- LOC117844965 (uncharacterized LOC117844965)
- LOC117845132 (vesicle-associated membrane protein 721)
- LOC117845951 (vesicle-associated membrane protein 724)
- LOC117846074 (187-kDa microtubule-associated protein AIR9)
- LOC117846619 (serine/threonine-protein phosphatase PP2A-1 catalytic subunit)
- LOC117847107 (reticulon-like protein B11)
- LOC117847264 (katanin p80 WD40 repeat-containing subunit B1 homolog KTN80.4)
- LOC117847534 (uncharacterized protein At2g24330)
- LOC117847968 (kinesin-like protein KIN-12F)
- LOC117848283 (probable serine/threonine-protein phosphatase 2A regulatory subunit B'' subunit TON2)
- LOC117848511 (vesicle-associated membrane protein 721)
- LOC117848658 (phragmoplastin interacting protein 1)
- LOC117848855 (reticulon-like protein B9)
- LOC117849495 (syntaxin-71)
- LOC117849628 (mitogen-activated protein kinase kinase 1)
- LOC117849633 (reticulon-like protein B2)
- LOC117849702 (reticulon-like protein B2)
- LOC117849767 (uncharacterized protein At4g15545)
- LOC117849776 (probable protein transport Sec1a)
- LOC117849850 (protein ROOT HAIR DEFECTIVE 3 homolog 1)
- LOC117850116 (reticulon-like protein B2)
- LOC117850168 (protein ROOT HAIR DEFECTIVE 3)
- LOC117850336 (dynamin-related protein 5A)
- LOC117850748 (reticulon-like protein B12)
- LOC117851368 (uncharacterized LOC117851368)
- LOC117852185 (mitogen-activated protein kinase 1)
- LOC117852230 (serine/threonine-protein kinase TIO)
- LOC117852450 (probable protein transport Sec1b)
- LOC117852566 (65-kDa microtubule-associated protein 1)
- LOC117852800 (reticulon-like protein B2)
- LOC117852900 (65-kDa microtubule-associated protein 1)
- LOC117853006 (serine/threonine-protein phosphatase PP2A-1 catalytic subunit)
- LOC117853051 (protein ROOT HAIR DEFECTIVE 3)
- LOC117854121 (mitogen-activated protein kinase kinase SIPKK)
- LOC117854512 (dynamin-related protein 5A)
- LOC117854776 (protein MOR1)
- LOC117855590 (katanin p80 WD40 repeat-containing subunit B1 homolog KTN80.4)
- LOC117856014 (65-kDa microtubule-associated protein 3)
- LOC117856617 (reticulon-like protein B9)
- LOC117857006 (mitogen-activated protein kinase kinase 1)
- LOC117857049 (reticulon-like protein B12)
- LOC117857517 (reticulon-like protein B4)
- LOC117857532 (serine/threonine-protein kinase Aurora-2)
- LOC117857594 (reticulon-like protein B2)
- LOC117857859 (kinesin-like protein KIN-7A)
- LOC117858926 (serine/threonine-protein kinase RUNKEL)
- LOC117859311 (uncharacterized protein At4g15545)
- LOC117860580 (uncharacterized LOC117860580)
- LOC117860619 (mitogen-activated protein kinase 2)
- LOC117861521 (mitogen-activated protein kinase kinase kinase NPK1)
- LOC117862307 (CLIP-associated protein)
- LOC117862428 (reticulon-like protein B9)
- LOC117862576 (microtubule-associated protein RP/EB family member 1A)
- LOC117862870 (uncharacterized protein At2g24330)
- LOC117862903 (syntaxin-111)
- LOC117863160 (kinesin-like protein KIN-12G)
- LOC117863253 (uncharacterized protein At2g24330)
- LOC117863443 (probable protein transport Sec1a)
- LOC117863565 (protein TONNEAU 1a)
- LOC117863679 (uncharacterized protein At4g15545)
- LOC117864058 (kinesin-like protein KIN-14H)
- LOC117864339 (CLIP-associated protein)
- LOC117866415 (protein ROOT HAIR DEFECTIVE 3 homolog 2)
- LOC117867018 (protein TONNEAU 1a)
- LOC140222987 (reticulon-like protein B9)
- Sevir.2G000700
- Sevir.2G191201
- Sevir.2G392100
- Sevir.3G155366
- Sevir.7G067500

Organellar DNA replication (32):
LOC117837657, LOC117835160, LOC117857764, LOC117840884, LOC117838110, LOC117835325, LOC117862979, LOC117862134, LOC117860998, LOC117854592, LOC117858429, LOC117833459, LOC117865181, LOC117853743, LOC117852963, LOC117840371, LOC117857607, LOC117848712, Sevir.7G267766, LOC117864340, LOC117858635, LOC117854171, LOC117848749, LOC117854494, LOC117852240,
LOC117833439, LOC117833210, LOC117838780, LOC117848376, LOC117842929, LOC117856998, LOC117857693

Organelle division (30):
LOC117851310 LOC117837334 LOC117865187 LOC117865911 LOC117845213 LOC117864239 LOC117850354 LOC117853789 LOC117843042 LOC117866902 LOC117858005 LOC117848085 LOC117842124 LOC117848416 LOC117857137 LOC117858967 LOC117853828 LOC117841711 LOC117835590 LOC117846482 LOC117865255 LOC117862890 LOC117838440 LOC117848439 LOC117848687
LOC117855059 LOC117849519 LOC117865846 LOC117840851 LOC117863069

Germline development (21):
- LOC117833309 (E3 ubiquitin-protein ligase RHF2A)
- LOC117835750 (uncharacterized LOC117835750)
- LOC117840497 (E3 ubiquitin-protein ligase RHF2A-like)
- LOC117842872 (protein HAPLESS 2-A)
- LOC117843683 (protein GAMETE EXPRESSED 1)
- LOC117844508 (protein GAMETE EXPRESSED 1)
- LOC117844535 (protein GAMETE EXPRESSED 2)
- LOC117844540 (protein GAMETE EXPRESSED 1)
- LOC117846038 (E3 ubiquitin-protein ligase RHF2A)
- LOC117848628 (E3 ubiquitin-protein ligase APD2)
- LOC117854009 (uncharacterized LOC117854009)
- LOC117856386 (protein GAMETE EXPRESSED 3)
- LOC117857724 (protein GAMETE CELL DEFECTIVE 1, mitochondrial)
- LOC117858773 (zinc finger protein ZAT2)
- LOC117861310 (protein GAMETE EXPRESSED 1)
- LOC117861910 (zinc finger protein ZAT2)
- LOC117861941 (probable transcription factor MYB58)
- LOC117863292 (probable transcription factor MYB58)
- LOC117864907 (egg cell-secreted protein 1.4)
- Sevir.4G098700
- Sevir.8G045600

MapMan bin: Cell cycle organisation
Identifier: 13
Child terms with annotated genes: Cell cycle organisation > cell cycle control (100); Cell cycle organisation > DNA replication (96); Cell cycle organisation > mitosis and meiosis (160); Cell cycle organisation > cytokinesis (102); Cell cycle organisation > organellar DNA replication (32); Cell cycle organisation > organelle division (30); Cell cycle organisation > germline development (21)
